Pathway: Insulin signaling pathway - Phaenicophaeus curvirostris (chestnut-breasted malkoha)
KEGG pathway pcur04910
Organism: Phaenicophaeus curvirostris (chestnut-breasted malkoha) (Eukaryotes > Animals > Birds > other Neoaves)
Projected from a reference pathway through KEGG orthologs, so not all of it need apply to this organism.
Only part of this genome's gene assignments is listed here.
Class: Organismal Systems > Endocrine system

Insulin binding to its receptor results in the tyrosine phosphorylation of insulin receptor substrates (IRS) by the insulin receptor tyrosine kinase (INSR). This allows association of IRSs with the regulatory subunit of phosphoinositide 3-kinase (PI3K). PI3K activates 3-phosphoinositide-dependent protein kinase 1 (PDK1), which activates Akt, a serine kinase. Akt in turn deactivates glycogen synthase kinase 3 (GSK-3), leading to activation of glycogen synthase (GYS) and thus glycogen synthesis. Activation of Akt also results in the translocation of GLUT4 vesicles from their intracellular pool to the plasma membrane, where they allow uptake of glucose into the cell. Akt also leads to mTOR-mediated activation of protein synthesis by eIF4 and p70S6K. The translocation of GLUT4 protein is also elicited through the CAP/Cbl/TC10 pathway, once Cbl is phosphorylated by INSR. Other signal transduction proteins interact with IRS including GRB2. GRB2 is part of the cascade including SOS, RAS, RAF and MEK that leads to activation of mitogen-activated protein kinase (MAPK) and mitogenic responses in the form of gene transcription. SHC is another substrate of INSR. When tyrosine phosphorylated, SHC associates with GRB2 and can thus activate the RAS/MAPK pathway independently of IRS-1.

Interactions and regulation (reference wiring, genes placed by orthology):
- SH2B2 activates and inhibits CBL.
- RAPGEF1 binds CBL.
- PTPN1 inhibits IRS1 by dephosphorylation.
- IRS1 activates GRB2 and PIK3CA group (PIK3CA, PIK3CB, PIK3CD, PIK3R3, PIK3R2, PIK3R1).
- PIK3CA group activates PRKCI, PDPK1 and MTOR via Phosphatidylinositol-3,4,5-trisphosphate.
- PRKCI acts indirectly on SREBF1.
- SREBF1 indirectly activates ACACB, FASN and GCK.
- PDPK1 activates AKT3/AKT1/138734724 [AKT] and RPS6KB2/RPS6KB1 by phosphorylation.
- PDPK1 activates PRKCI by phosphorylation.
- AKT3/AKT1/138734724 [AKT] activates MTOR by phosphorylation.
- AKT3/AKT1/138734724 [AKT] inhibits FOXO1, GSK3B and TSC2 by phosphorylation.
- AKT3/AKT1/138734724 [AKT] acts indirectly on PPP1CB group (PPP1CB, PPP1CA, PPP1CC, PPP1R3B, PPP1R3C, PPP1R3D, GINS4).
- FOXO1 dissociates from PPARGC1A.
- FOXO1 induces expression of G6PC2/G6PC1/G6PC3 and PCK1.
- PPP1CB group inhibits PHKG1 group (PHKG1, CALM2, CALM1, PHKB, PHKA2, 138725484 [CALM], 138726354 [PHKA_B]) by dephosphorylation.
- MTOR activates RPS6KB2/RPS6KB1 by phosphorylation.
- MTOR inhibits EIF4EBP1 by phosphorylation.
- RPS6KB2/RPS6KB1 activates RPS6.
- GRB2 activates SOS1/SOS2.
- SOS1/SOS2 activates KRAS/NRAS.
- KRAS/NRAS activates BRAF/RAF1.
- BRAF/RAF1 activates MAP2K1/MAP2K2 by phosphorylation.
- MAP2K1/MAP2K2 activates MAPK1 by phosphorylation.
- MAPK1 activates MKNK1/MKNK2 by phosphorylation.
- 138726113 [SHIP2] inhibits Phosphatidylinositol-3,4,5-trisphosphate.
- PRKAA2 group (PRKAA2, PRKAA1, PRKAB2, PRKAB1, PRKAG2, PRKAG3, PRKAG1) inhibits ACACB by phosphorylation.
- MAPK10/MAPK8/MAPK9 inhibits IRS1 by phosphorylation.
- IKBKB inhibits IRS1 by phosphorylation.
- PTPRF inhibits IRS1 by dephosphorylation.
- PTPRF acts indirectly on SHC1 group (SHC1, SHC2, SHC3, SHC4).
- SHC1 group activates GRB2.
- The complex of TSC2 + TSC1 inhibits RHEB.
- RHEB activates MTOR.
- 3',5'-Cyclic AMP activates PRKACB group (PRKACB, PRKAR2A, PRKAR1B, PRKAR1A, PRKAR2B).

Genes:
- FASN (138728996): fatty acid synthase, animal type [K00665; EC 2.3.1.85]
- PHKG1 (138729609): phosphorylase kinase gamma subunit [K00871; EC 2.7.11.19]
- PIK3CA (138724704): phosphatidylinositol-4,5-bisphosphate 3-kinase catalytic subunit alpha/beta/delta [K00922; EC 2.7.1.153]
- PIK3CB (138724960): phosphatidylinositol-4,5-bisphosphate 3-kinase catalytic subunit alpha/beta/delta [K00922; EC 2.7.1.153]
- PIK3CD (138729995): phosphatidylinositol-4,5-bisphosphate 3-kinase catalytic subunit alpha/beta/delta [K00922; EC 2.7.1.153]
- G6PC2 (138722966): glucose-6-phosphatase [K01084; EC 3.1.3.9]
- G6PC1 (138731258): glucose-6-phosphatase [K01084; EC 3.1.3.9]
- G6PC3 (138731384): glucose-6-phosphatase [K01084; EC 3.1.3.9]
- PCK1 (138728505): phosphoenolpyruvate carboxykinase (GTP) [K01596; EC 4.1.1.32]
- ACACB (138728129): acetyl-CoA carboxylase / biotin carboxylase 2 [K01946; EC 6.4.1.2, 6.3.4.14, 2.1.3.15]
- CALM2 (138718259): calmodulin [K02183]
- CALM1 (138721543): calmodulin [K02183]
- 138725484: calmodulin [K02183]
- PIK3R3 (138723687): phosphoinositide-3-kinase regulatory subunit alpha/beta/delta [K02649]
- PIK3R2 (138731824): phosphoinositide-3-kinase regulatory subunit alpha/beta/delta [K02649]
- PIK3R1 (138733511): phosphoinositide-3-kinase regulatory subunit alpha/beta/delta [K02649]
- RPS6 (138733351): small subunit ribosomal protein S6e [K02991]
- GSK3B (138725837): glycogen synthase kinase 3 beta [K03083; EC 2.7.11.26]
- SOS1 (138718396): son of sevenless [K03099]
- SOS2 (138720497): son of sevenless [K03099]
- PRKACB (138723583): protein kinase A [K04345; EC 2.7.11.11]
- GRB2 (138728786): growth factor receptor-bound protein 2 [K04364]
- BRAF (138721560): B-Raf proto-oncogene serine/threonine-protein kinase [K04365; EC 2.7.11.1]
- RAF1 (138725107): RAF proto-oncogene serine/threonine-protein kinase [K04366; EC 2.7.11.1]
- MAP2K1 (138725519): mitogen-activated protein kinase kinase 1 [K04368; EC 2.7.12.2]
- MAP2K2 (138731877): mitogen-activated protein kinase kinase 2 [K04369; EC 2.7.12.2]
- MAPK1 (138727869): mitogen-activated protein kinase 1/3 [K04371; EC 2.7.11.24]
- MKNK1 (138723703): MAP kinase interacting serine/threonine kinase [K04372; EC 2.7.11.1]
- MKNK2 (138731857): MAP kinase interacting serine/threonine kinase [K04372; EC 2.7.11.1]
- CRKL (138727832): C-crk adapter molecule crk [K04438]
- CRK (138729678): C-crk adapter molecule crk [K04438]
- MAPK10 (138719864): mitogen-activated protein kinase 8/9/10 (c-Jun N-terminal kinase) [K04440; EC 2.7.11.24]
- MAPK8 (138724348): mitogen-activated protein kinase 8/9/10 (c-Jun N-terminal kinase) [K04440; EC 2.7.11.24]
- MAPK9 (138726882): mitogen-activated protein kinase 8/9/10 (c-Jun N-terminal kinase) [K04440; EC 2.7.11.24]
- AKT3 (138718144): RAC serine/threonine-protein kinase [K04456; EC 2.7.11.1]
- AKT1 (138721626): RAC serine/threonine-protein kinase [K04456; EC 2.7.11.1]
- 138734724: RAC serine/threonine-protein kinase [K04456; EC 2.7.11.1]
- INS (138720655): insulin [K04526]
- RPS6KB2 (138720829): ribosomal protein S6 kinase beta [K04688; EC 2.7.11.1]
- RPS6KB1 (138729503): ribosomal protein S6 kinase beta [K04688; EC 2.7.11.1]
- SOCS1 (138727369): suppressor of cytokine signaling 1 [K04694]
- SOCS3 (138728880): suppressor of cytokine signaling 3 [K04696]
- SOCS4 (138720544): suppressor of cytokine signaling 4 [K04697]
- CBL (138730800): E3 ubiquitin-protein ligase CBL [K04707; EC 2.3.2.27]
- PRKAR2A (138725284): cAMP-dependent protein kinase regulator [K04739]
- PRKAR1B (138727731): cAMP-dependent protein kinase regulator [K04739]
- PRKAR1A (138728804): cAMP-dependent protein kinase regulator [K04739]
- PRKAR2B (138735472): cAMP-dependent protein kinase regulator [K04739]
- PTPRF (138723650): receptor-type tyrosine-protein phosphatase F [K05695; EC 3.1.3.48]
- PTPN1 (138728553): tyrosine-protein phosphatase non-receptor type 1 [K05696; EC 3.1.3.48]
- PRKCI (138724653): atypical protein kinase C iota type [K06069; EC 2.7.11.13]
- SORBS1 (138724000): sorbin and SH3 domain containing protein 1 [K06086]
- PPP1CB (138718257): serine/threonine-protein phosphatase PP1 catalytic subunit [K06269; EC 3.1.3.16]
- PPP1CA (138720833): serine/threonine-protein phosphatase PP1 catalytic subunit [K06269; EC 3.1.3.16]
- PPP1CC (138728194): serine/threonine-protein phosphatase PP1 catalytic subunit [K06269; EC 3.1.3.16]
- PDPK1 (138727819): 3-phosphoinositide dependent protein kinase-1 [K06276; EC 2.7.11.1]
- RAPGEF1 (138729285): Rap guanine nucleotide exchange factor 1 [K06277]
- SHC1 (138732244): SHC-transforming protein 1 [K06279]
- PPP1R3B (138720001): protein phosphatase 1 regulatory subunit 3A/B/C/D/E [K07189]
- PPP1R3C (138724351): protein phosphatase 1 regulatory subunit 3A/B/C/D/E [K07189]
- PPP1R3D (138728470): protein phosphatase 1 regulatory subunit 3A/B/C/D/E [K07189]
- GINS4 (138731448): protein phosphatase 1 regulatory subunit 3A/B/C/D/E [K07189]
- 138726354: phosphorylase kinase alpha/beta subunit [K07190]
- PHKB (138726646): phosphorylase kinase alpha/beta subunit [K07190]
- PHKA2 (138729817): phosphorylase kinase alpha/beta subunit [K07190]
- SH2B2 (138729544): SH2B adapter protein 2 [K07193]
- SREBF1 (138727691): sterol regulatory element-binding transcription factor 1 [K07197]
- PRKAA2 (138723066): 5'-AMP-activated protein kinase, catalytic alpha subunit [K07198; EC 2.7.11.31]
- PRKAA1 (138733149): 5'-AMP-activated protein kinase, catalytic alpha subunit [K07198; EC 2.7.11.31]
- PRKAB2 (138723431): 5'-AMP-activated protein kinase, regulatory beta subunit [K07199]
- PRKAB1 (138728176): 5'-AMP-activated protein kinase, regulatory beta subunit [K07199]
- PRKAG2 (138721822): 5'-AMP-activated protein kinase, regulatory gamma subunit [K07200]
- PRKAG3 (138722770): 5'-AMP-activated protein kinase, regulatory gamma subunit [K07200]
- PRKAG1 (138732837): 5'-AMP-activated protein kinase, regulatory gamma subunit [K07200]
- FOXO1 (138734074): forkhead box protein O1 [K07201]
- PPARGC1A (138720222): alpha peroxisome proliferator-activated receptor gamma coactivator 1-alpha [K07202]
- MTOR (138729988): serine/threonine-protein kinase mTOR [K07203; EC 2.7.11.1]
- EIF4EBP1 (138731631): eukaryotic translation initiation factor 4E binding protein 1 [K07205]
- TSC1 (138729222): tuberous sclerosis 1 [K07206]
- TSC2 (138727498): tuberous sclerosis 2 [K07207]
- RHEB (138721826): Ras homolog enriched in brain [K07208]
- IKBKB (138731441): inhibitor of nuclear factor kappa-B kinase subunit beta [K07209; EC 2.7.11.10]
- KRAS (138723572): GTPase KRas [K07827]
- NRAS (138730604): GTPase NRas [K07828]
- GCK (138731538): glucokinase [K12407; EC 2.7.1.2]
- 138726113: phosphatidylinositol-3,4,5-trisphosphate 5-phosphatase 2 [K15909; EC 3.1.3.86]
- IRS1 (138724962): insulin receptor substrate 1 [K16172]
- SHC2 (138731835): SHC-transforming protein 2 [K17447]
- SHC3 (138733231): SHC-transforming protein 3 [K17448]
- SHC4 (138725666): SHC-transforming protein 4 [K17449]
- TBC1D4 (138733124): TBC1 domain family member 4 [K17902]
